# Photosynthesis > photophosphorylation > photosystem II > photosynthetic acclimation > non-photochemical quenching (NPQ) > qE/qZ-type quenching

Organism: Oropetium thomaeum
Source: MapMan bin assignment (PLAZA 5.0)

Photosynthesis > photophosphorylation > photosystem II > photosynthetic acclimation > non-photochemical quenching (NPQ) > qE/qZ-type quenching > pH-sensor protein (PsbS) (2):
Ot_Chr1_g24909 Ot_Chr3_g12920

Photosynthesis > photophosphorylation > photosystem II > photosynthetic acclimation > non-photochemical quenching (NPQ) > qE/qZ-type quenching > xanthophyll cycle (2):
Ot_Chr6_g20759 Ot_Chr6_g08832

Photosynthesis > photophosphorylation > photosystem II > photosynthetic acclimation > non-photochemical quenching (NPQ) > qE/qZ-type quenching > regulatory protein (FLAP1) (2):
Ot_Chr4_g08125, Ot_Chr9_g13778

Photosynthesis > photophosphorylation > photosystem II > photosynthetic acclimation > non-photochemical quenching (NPQ) > qE/qZ-type quenching > regulatory protein (DLDG1) (1):
Ot_Chr9_gn39512

Identifier: 1.1.1.5.3.1
Parent bin: Photosynthesis > photophosphorylation > photosystem II > photosynthetic acclimation > non-photochemical quenching (NPQ)
Child terms with annotated genes: Photosynthesis > photophosphorylation > photosystem II > photosynthetic acclimation > non-photochemical quenching (NPQ) > qE/qZ-type quenching > pH-sensor protein (PsbS) (2); Photosynthesis > photophosphorylation > photosystem II > photosynthetic acclimation > non-photochemical quenching (NPQ) > qE/qZ-type quenching > xanthophyll cycle (2); Photosynthesis > photophosphorylation > photosystem II > photosynthetic acclimation > non-photochemical quenching (NPQ) > qE/qZ-type quenching > regulatory protein (FLAP1) (2); Photosynthesis > photophosphorylation > photosystem II > photosynthetic acclimation > non-photochemical quenching (NPQ) > qE/qZ-type quenching > regulatory protein (DLDG1) (1)
